EMBL GEMs Salibacterium qingdaonense CGMCC 1 6134: Reactions with no subsystem
Organism: Salibacterium qingdaonense CGMCC 1 6134
12 reactions and 10 genes.

1. Alcohol dehydrogenase (butanol) NADP depnedent (ALCD4y), EC 1.1.1, 1.1.1.-, 1.1.1.1
   NADP+ + Butanol => Butanal + H+ + NADPH  (cytosol)
   Genes: WP_090926198.1

2. NAD(P)H-flavin oxidoreductase (FLDO), EC 1.5.1.39
   Reduced FMN + NADP+ => FMN + H+ + NADPH  (cytosol)
   Genes: WP_090927197.1

3. Glutathione peroxidase (GTHPe_1)
   Oxidized glutathione + 2 H2O <=> 2 Reduced glutathione + Hydrogen peroxide  (extracellular space)
   Genes: WP_090926188.1

4. IMP cyclohydrolase (ICH), EC 3.5.4.10
   5-Formamido-1-(5-phospho-D-ribosyl)imidazole-4-carboxamide => H2O + IMP  (cytosol)
   Genes: WP_090927369.1

5. Methylmalonate semialdehyde dehydrogenase (MMSAD1_1)
   CoA + NAD+ + 2R 2 Methyl 3 oxopropanoate => CO2 + NADH + Propanoyl-CoA  (cytosol)
   Genes: WP_090927588.1

6. Phosphoglycerate kinase (PGK_1)
   3-Phospho-D-glyceroyl phosphate + ADP <=> 3-Phospho-D-glycerate + ATP  (cytosol)
   Genes: WP_090926421.1

7. Phosphoglycerate mutase (PGM_1), EC 5.4.2.12
   3-Phospho-D-glycerate <=> D-Glycerate 2-phosphate  (cytosol)
   Genes: WP_090926281.1

8. SCYSSL (SCYSSL_1)
   2 Reduced glutathione + S-Sulfo-L-cysteine <=> L-Cysteine + Oxidized glutathione + H+ + Sulfite  (cytosol)

9. Cysteine lyase (nadph) (CYSLY3)
   L-Cysteine + H+ + NADPH => L-Alanine + Hydrogen sulfide + NADP+  (cytosol)
   Genes: WP_090926040.1

10. Biomass reaction (Growth)
   0.000215957 10-Formyltetrahydrofolate + 0.497466 L-Alanine + 0.000215957 S-Adenosyl-L-methionine + 0.286451 L-Arginine + 0.233442 L-Asparagine + 0.233442 L-Aspartate + 52.4155 ATP + 0.00504062 Calcium + 0.00504062 Chloride + 0.000557809 CoA + 9.68419e-05 Co2+ + 0.129292 CTP + 0.000686609 Cu2+ + 0.0886878 L-Cysteine + 0.0253397 DATP + 0.0261638 DCTP + 0.0261638 DGTP + 0.0253397 DTTP + 0.000215957 FAD + 0.00650293 Fe2+ + 0.00756142 Fe3+ + 0.254849 L-Glutamine + 0.254849 L-Glutamate + 0.59329 Glycine + 0.208303 GTP + 47.0666 H2O + 0.0917461 L-Histidine + 0.281354 L-Isoleucine + 0.189029 Potassium + 0.436303 L-Leucine + 0.332324 L-Lysine + 0.148832 L-Methionine + 0.00840103 Magnesium + 0.000215957 5,10-Methylenetetrahydrofolate + 0.000669178 Mn2+ + 9.68419e-05 Menaquinol 8 + 0.00177318 NAD+ + 0.000432883 NADP+ + 0.179414 L-Phenylalanine + 0.214074 L-Proline + 0.000215957 Pyridoxal 5'-phosphate + 0.000215957 Riboflavin + 0.208977 L-Serine + 0.004201 Sulfate + 0.000215957 5,6,7,8-Tetrahydrofolate + 0.000215957 Thiamine diphosphate + 0.245675 L-Threonine + 0.0550478 L-Tryptophan + 0.133541 L-Tyrosine + 0.0968419 Undecaprenyl-diphospho-N-acetylmuramoyl-(N-acetylglucosamine)-L-ala-D-glu-meso-2,6-diaminopimeloyl-D-ala-D-ala + 0.139553 UTP + 0.409798 L-Valine + 0.000330231 Zinc => 52.2462 ADP + 52.2462 H+ + 52.242 Phosphate + 0.749462 Diphosphate  (cytosol)

11. O succinylhomoserine lyase  L cysteine (SHSL1_1)
   L-Cysteine + O-Succinyl-L-homoserine => H+ + Succinate + L Cystathionine  (cytosol)
   Genes: WP_090926819.1

12. Cystathionine g lyase (CYSTGL_1)
   H2O + L Cystathionine => 2-Oxobutanoate + L-Cysteine + Ammonium  (cytosol)
   Genes: WP_090928290.1